# Sulfur relay system - Spongiibacter nanhainus
KEGG pathway snan04122
Organism: Spongiibacter nanhainus (Prokaryotes > Bacteria > other Gammaproteobacteria > Spongiibacter)
Derived from the reference map by orthology, which does not show that the pathway is active here.
Only part of this genome's gene assignments is listed here.
Class: Genetic Information Processing > Folding, sorting and degradation

Ubiquitin and ubiquitin-like proteins (Ubls) are signalling messengers that control many cellular functions, such as cell proliferation, apoptosis, and DNA repair. It is suggested that Ub-protein modification evolved from prokaryotic sulfurtransfer systems. Molybdenum cofactor (Moco) and thiamin are sulfur-containing cofactors whose biosynthesis includes a key sulfur transfer step that uses unique sulfur carrier proteins, MoaD and ThiS. Ubiquitin, MoaD, and ThiS are all structurally related proteins whose C-termini are activated through adenylation by homologous E1-like enzymes. s2T biosynthesis may share similar chemistry with Moco and thiamin synthesis. In Saccharomyces cerevisiae, Urm1 and Uba4 function as part of a ubl protein conjugation system, though they have sequence homology to bacterial sulfur-transfer enzymes and the ability to function in sulfur transfer.

[Interactions and regulation (reference wiring, genes placed by orthology)]
* moaD binds moeB.
* moaD activates moaE.
* I6N98_10870 [tusA] activates tusD.

[Genes]
* mnmA (I6N98_09310): tRNA-uridine 2-sulfurtransferase [K00566; EC 2.8.1.13]
* thiI (I6N98_02420): tRNA uracil 4-sulfurtransferase [K03151; EC 2.8.1.4]
* thiS (I6N98_01745): sulfur carrier protein [K03154]
* moaE (I6N98_09520): molybdopterin synthase catalytic subunit [K03635; EC 2.8.1.12]
* moaD (I6N98_09525): sulfur-carrier protein [K03636]
* moaC (I6N98_09530): cyclic pyranopterin monophosphate synthase [K03637; EC 4.6.1.17]
* moaB (I6N98_14215): molybdopterin adenylyltransferase [K03638; EC 2.7.7.75]
* moaA (I6N98_00545): GTP 3',8-cyclase [K03639; EC 4.1.99.22]
* I6N98_10870: sulfurtransferase TusA family protein [K04085; EC 2.8.1.-]
* tusD (I6N98_08550): tRNA 2-thiouridine synthesizing protein D [K07235; EC 2.8.1.-]
* moeB (I6N98_15015): molybdopterin-synthase adenylyltransferase [K21029; EC 2.7.7.80]
